Organism: Solanum lycopersicum
Source: MapMan bin assignment (PLAZA 5.0)

Genes assigned to this bin (9):
- LOC101259169 (protein STRUBBELIG-RECEPTOR FAMILY 3-like)
- Solyc03g059020.3
- LOC101251660 (protein STRUBBELIG-RECEPTOR FAMILY 6)
- LOC101260543 (protein STRUBBELIG-RECEPTOR FAMILY 5)
- Solyc02g081070.4
- LOC101255469 (protein STRUBBELIG-RECEPTOR FAMILY 3)
- LOC101261873 (protein STRUBBELIG-RECEPTOR FAMILY 3)
- Solyc06g063150.4
- LOC101268082 (protein kinase superfamily protein)

MapMan bin: Protein modification > phosphorylation > TKL protein kinase superfamily > protein kinase (LRR-V)
Identifier: 18.4.1.5
Parent bin: Protein modification > phosphorylation > TKL protein kinase superfamily
